Aromatic Compound degradation in Bacillus cecembensis DSM 21993
Subsystem of EMBL GEMs Bacillus cecembensis DSM 21993, a genome-scale metabolic model of Bacillus cecembensis DSM 21993. It holds 3 reactions and 2 genes.
The model file names no subsystems; reactions are grouped by the subsystem or pathway that their identifiers have in BiGG, VMH, KEGG or MetaCyc, so a group may be only a fragment of its pathway.

reaction | equation | compartment | EC | gene rule | PMID
Benzyl alcohol dehydrogenase | NAD+ + Benzyl alcohol <=> H+ + NADH + Benzaldehyde | cytosol | 1.1.1.90 | WP_057986574.1 | -
Benzaldehyde dehydrogenase | H2O + NAD+ + Benzaldehyde => 2 H+ + NADH + Benzoate | cytosol | 1.2.1.29 | WP_057989216.1 | -
VNDH 2 | H2O + NAD+ + 4-Hydroxybenzaldehyde => 4-Hydroxybenzoate + 2 H+ + NADH | cytosol | 1.2.1.64 | WP_057989216.1 | -